Organism: Streptomyces shenzhenensis. Proteins placed by automatic annotation (unreviewed entries).

Other members. Genes: CTZ28_17625 (A0A3M0I884)

Pathway: protein glycosylation (protein modification) in Streptomyces shenzhenensis.
